MapMan bin: Amino acid metabolism > degradation > methionine > methionine gamma-lyase
Species: Cucumis sativus L.
Database: MapMan bin assignment (PLAZA 5.0)
Identifier: 4.2.9.1
Parent bin: Amino acid metabolism > degradation > methionine

Genes assigned to this bin (2):
- CsaV3_3G000880
- CsaV3_5G001660
